Ubiquinone and other terpenoid-quinone biosynthesis - Mesorhizobium onobrychidis
KEGG pathway moh00130
Organism: Mesorhizobium onobrychidis (Prokaryotes > Bacteria > Alphaproteobacteria > Mesorhizobium)
The steps and any description are KEGG's general ones. This genome's genes are matched to them by orthology.
Class: Metabolism > Metabolism of cofactors and vitamins

## Ubiquinone biosynthesis, prokaryotes, chorismate (+ polyprenyl-PP) => ubiquinol (module M00117, partly present)
1. Chorismate <=> 4-Hydroxybenzoate. Reaction R01302. No gene is listed for this step.
2. 4-Hydroxybenzoate + all-trans-Polyprenyl diphosphate => 4-Hydroxy-3-polyprenylbenzoate. all-trans-Polyprenyl diphosphate + 4-Hydroxybenzoate <=> 4-Hydroxy-3-polyprenylbenzoate + Diphosphate (R05000, EC 2.5.1.39). Catalysed by 4-hydroxybenzoate polyprenyltransferase: IHQ72_29825.
3. 4-Hydroxy-3-polyprenylbenzoate => 2-Polyprenylphenol. Reaction R04985. No gene is listed for this step.
4. 2-Polyprenylphenol => 2-Polyprenyl-6-hydroxyphenol. Reaction R08768. No gene is listed for this step.
5. 2-Polyprenyl-6-hydroxyphenol => 2-Polyprenyl-6-methoxyphenol. 2-Polyprenyl-6-hydroxyphenol + S-Adenosyl-L-methionine <=> 2-Polyprenyl-6-methoxyphenol + S-Adenosyl-L-homocysteine (R08769, EC 2.1.1.222). Catalysed by 2-polyprenyl-6-hydroxyphenyl methylase / 3-demethylubiquinone-9 3-methyltransferase: ubiG (IHQ72_07825).
6. 2-Polyprenyl-6-methoxyphenol => 2-Methoxy-6-all-trans-polyprenyl-1,4-benzoquinol. 2-Polyprenyl-6-methoxyphenol + Oxygen <=> 2-Methoxy-6-all-trans-polyprenyl-1,4-benzoquinol + H2O (R12658, EC 1.14.13.-). Catalysed by 2-octaprenyl-6-methoxyphenol hydroxylase: IHQ72_04620, IHQ72_21525.
7. 2-Methoxy-6-all-trans-polyprenyl-1,4-benzoquinol => 5-Methoxy-2-methyl-3-(all-trans-polyprenyl)benzene-1,4-diol. S-Adenosyl-L-methionine + 2-Methoxy-6-all-trans-polyprenyl-1,4-benzoquinol <=> S-Adenosyl-L-homocysteine + 5-Methoxy-2-methyl-3-(all-trans-polyprenyl)benzene-1,4-diol (R09737, EC 2.1.1.201). Catalysed by demethylmenaquinone methyltransferase / 2-methoxy-6-polyprenyl-1,4-benzoquinol methylase: ubiE (IHQ72_09805).
8. 5-Methoxy-2-methyl-3-(all-trans-polyprenyl)benzene-1,4-diol => 3-Demethylubiquinol. Reaction R12067. No gene is listed for this step.
9. 3-Demethylubiquinol => Ubiquinol. S-Adenosyl-L-methionine + 3-Demethylubiquinol <=> S-Adenosyl-L-homocysteine + Ubiquinol (R12657, EC 2.1.1.64). Catalysed by 2-polyprenyl-6-hydroxyphenyl methylase / 3-demethylubiquinone-9 3-methyltransferase: ubiG.

## Further reactions
- Demethylmenaquinol => Menaquinol. Demethylmenaquinol + S-Adenosyl-L-methionine <=> Menaquinol + S-Adenosyl-L-homocysteine (R09736, EC 2.1.1.163). Catalysed by demethylmenaquinone methyltransferase / 2-methoxy-6-polyprenyl-1,4-benzoquinol methylase: ubiE.
- Phylloquinone => Phylloquinol. Phylloquinone + NADH + H+ <=> Phylloquinol + NAD+ (R03816, EC 1.6.5.2). Catalysed by NAD(P)H dehydrogenase (quinone): IHQ72_14545; NAD(P)H dehydrogenase (quinone): IHQ72_17345, IHQ72_33435.
- Menaquinone => Menaquinol. Menaquinone + H+ + NADH <=> Menaquinol + NAD+ (R02964, EC 1.6.5.2). Catalysed by NAD(P)H dehydrogenase (quinone): IHQ72_14545; NAD(P)H dehydrogenase (quinone): IHQ72_17345, IHQ72_33435.
- 3-(4-Hydroxyphenyl)pyruvate => Homogentisate. 3-(4-Hydroxyphenyl)pyruvate + Oxygen <=> Homogentisate + CO2 (R02521, EC 1.13.11.27). Catalysed by 4-hydroxyphenylpyruvate dioxygenase: hppD (IHQ72_24735).
- 2-Polyprenyl-6-methoxyphenol + Oxygen <=> 2-Polyprenyl-6-methoxy-1,4-benzoquinone + H2O (R08773, EC 1.14.13.-). Catalysed by 2-octaprenyl-6-methoxyphenol hydroxylase: IHQ72_04620, IHQ72_21525.
- 2-Polyprenyl-6-methoxy-1,4-benzoquinone + S-Adenosyl-L-methionine <=> 2-Polyprenyl-3-methyl-6-methoxy-1,4-benzoquinone + S-Adenosyl-L-homocysteine (R08774). Catalysed by demethylmenaquinone methyltransferase / 2-methoxy-6-polyprenyl-1,4-benzoquinol methylase: ubiE.
